A KEGG organism pathway
Organism: Nostoc piscinale (Prokaryotes > Bacteria > Cyanobacteriota > Nostoc)
Genes are placed on KEGG's reference pathway by orthology. The organism may not use every step.
Only part of this genome's gene assignments is listed here.

[Genes]
* glyA (ACX27_02050): glycine hydroxymethyltransferase [K00600; EC 2.1.2.1]

This pathway is Folate transport and metabolism - Nostoc piscinale.
KEGG pathway npz04981
Class: Organismal Systems > Digestive system
